Fatty acid biosynthesis in Legionella erythra

Class: Lipid metabolism. Proteins placed by automatic annotation (unreviewed entries).

Member: enoyl-[acyl-carrier-protein] reductase (NADH) (EC 1.3.1.9). Genes: fabI_1 (Lery_2445, A0A0W0TFF2), fabI_2 (Lery_2854, A0A0W0TGD4), Lery_2045 (A0A0W0TJI6)
  a 2,3-saturated acyl-[ACP] + NAD(+) = a (2E)-enoyl-[ACP] + NADH + H(+) [RHEA:10240]
Member: beta-ketoacyl-[acyl-carrier-protein] synthase III (EC 2.3.1.180). Genes: fabH (Lery_1188, A0A0W0TRG1)
  malonyl-[ACP] + acetyl-CoA + H(+) = 3-oxobutanoyl-[ACP] + CO2 + CoA [RHEA:12080]
Member: 3-oxoacyl-[acyl-carrier-protein] reductase (EC 1.1.1.100). Genes: fabG_1 (Lery_1190, A0A0W0TRG8)
  a (3R)-hydroxyacyl-[ACP] + NADP(+) = a 3-oxoacyl-[ACP] + NADPH + H(+) [RHEA:17397]
Member: beta-ketoacyl-[acyl-carrier-protein] synthase I (EC 2.3.1.41); beta-ketoacyl-[acyl-carrier-protein] synthase II (EC 2.3.1.179). Genes: fabF_2 (Lery_1192, A0A0W0TRW3)
  a fatty acyl-[ACP] + malonyl-[ACP] + H(+) = a 3-oxoacyl-[ACP] + holo-[ACP] + CO2 [RHEA:22836]
  (9Z)-hexadecenoyl-[ACP] + malonyl-[ACP] + H(+) = 3-oxo-(11Z)-octadecenoyl-[ACP] + holo-[ACP] + CO2 [RHEA:55040]
Other members. Genes: Lery_1432 (A0A0W0TPU2), Lery_1668 (A0A0W0TR55), acpP_1 (Lery_1191, A0A0W0TRG0), accB (Lery_1337, A0A0W0TS76)
